A KEGG organism pathway
Organism: Brachybacterium saurashtrense (Prokaryotes > Bacteria > Actinomycetota > Brachybacterium)
The steps and any description are KEGG's general ones. This genome's genes are matched to them by orthology.

Reactions:
* Succinate semialdehyde => Succinate. Succinate semialdehyde + NAD+ + H2O <=> Succinate + NADH + H+ (R00713, EC 1.2.1.16). Catalysed by succinate-semialdehyde dehydrogenase / glutarate-semialdehyde dehydrogenase: DWV08_11485, DWV08_05225, DWV08_13825.
* Succinate semialdehyde => Succinate. Succinate semialdehyde + NADP+ + H2O <=> Succinate + NADPH + H+ (R00714, EC 1.2.1.16, 1.2.1.79). Catalysed by succinate-semialdehyde dehydrogenase / glutarate-semialdehyde dehydrogenase: DWV08_11485, DWV08_05225, DWV08_13825.
* L-Glutamate <=> Ammonia + 2-Oxoglutarate. L-Glutamate + NADP+ + H2O <=> 2-Oxoglutarate + Ammonia + NADPH + H+ (R00248, EC 1.4.1.13, 1.4.1.4). Catalysed by glutamate dehydrogenase (NADP+): DWV08_13200; glutamate synthase (NADPH) large chain: DWV08_04950; glutamate synthase (NADPH) small chain: DWV08_04955.
* L-Glutamine + 2-Oxoglutarate => L-Glutamate. 2 L-Glutamate + NADP+ <=> L-Glutamine + 2-Oxoglutarate + NADPH + H+ (R00114, EC 1.4.1.13). Catalysed by glutamate synthase (NADPH) large chain: DWV08_04950; glutamate synthase (NADPH) small chain: DWV08_04955.
* L-Glutamate => L-Glutamine. ATP + L-Glutamate + Ammonia <=> ADP + Orthophosphate + L-Glutamine (R00253, EC 6.3.1.2). Catalysed by glutamine synthetase: glnA (DWV08_05740), DWV08_05760.
* L-Glutamine => Ammonia + L-Glutamate. L-Glutamine + H2O <=> L-Glutamate + Ammonia (R00256, EC 3.5.1.2, 6.3.5.5). Catalysed by glutaminase: DWV08_00410, glsA (DWV08_00715); carbamoyl-phosphate synthase large subunit: DWV08_04870; carbamoyl-phosphate synthase small subunit: DWV08_04865; phosphoribosylformylglycinamidine synthase subunit PurQ / glutaminase: DWV08_09170.
* L-Glutamine => Carbamoyl phosphate. 2 ATP + L-Glutamine + HCO3- + H2O <=> 2 ADP + Orthophosphate + L-Glutamate + Carbamoyl phosphate (R00575, EC 6.3.5.5). Catalysed by carbamoyl-phosphate synthase large subunit: DWV08_04870; carbamoyl-phosphate synthase small subunit: DWV08_04865.
* L-Glutamine => D-Glucosamine 6-phosphate. L-Glutamine + D-Fructose 6-phosphate <=> L-Glutamate + D-Glucosamine 6-phosphate (R00768, EC 2.6.1.16). Catalysed by glutamine---fructose-6-phosphate transaminase (isomerizing): glmS (DWV08_09095).
* L-Glutamine => 5-Phosphoribosylamine. 5-Phosphoribosylamine + Diphosphate + L-Glutamate <=> L-Glutamine + 5-Phospho-alpha-D-ribose 1-diphosphate + H2O (R01072, EC 2.4.2.14). Catalysed by amidophosphoribosyltransferase: DWV08_01735.
* (S)-1-Pyrroline-5-carboxylate <=> L-Glutamate. (S)-1-Pyrroline-5-carboxylate + NAD+ + 2 H2O <=> L-Glutamate + NADH + H+ (R00707, EC 1.2.1.88). Catalysed by RHH-type transcriptional regulator, proline utilization regulon repressor / proline dehydrogenase / delta 1-pyrroline-5-carboxylate dehydrogenase: DWV08_06150.
* (S)-1-Pyrroline-5-carboxylate <=> L-Glutamate. (S)-1-Pyrroline-5-carboxylate + NADP+ + 2 H2O <=> L-Glutamate + NADPH + H+ (R00708, EC 1.2.1.88). Catalysed by RHH-type transcriptional regulator, proline utilization regulon repressor / proline dehydrogenase / delta 1-pyrroline-5-carboxylate dehydrogenase: DWV08_06150.
* L-Alanine <=> Pyruvate. L-Alanine + 2-Oxoglutarate <=> Pyruvate + L-Glutamate (R00258, EC 2.6.1.2). Catalysed by alanine-synthesizing transaminase: DWV08_01050.
* Pyruvate => L-Alanine. L-Alanine + NAD+ + H2O <=> Pyruvate + Ammonia + NADH + H+ (R00396, EC 1.4.1.1). Catalysed by alanine dehydrogenase: ald (DWV08_04820).
* L-Aspartate <=> Oxaloacetate. L-Aspartate + 2-Oxoglutarate <=> Oxaloacetate + L-Glutamate (R00355, EC 2.6.1.1). Catalysed by aspartate aminotransferase: DWV08_09500.
* L-Aspartate => Oxaloacetate. L-Aspartate + H2O + Oxygen <=> Oxaloacetate + Ammonia + Hydrogen peroxide (R00357, EC 1.4.3.16). Catalysed by L-aspartate oxidase: nadB (DWV08_15910).
* L-Asparagine => L-Aspartate. L-Asparagine + H2O <=> L-Aspartate + Ammonia (R00485, EC 3.5.1.1). Catalysed by L-asparaginase: DWV08_15835.
* L-Aspartate => Fumarate. L-Aspartate <=> Fumarate + Ammonia (R00490, EC 4.3.1.1). Catalysed by aspartate ammonia-lyase: DWV08_09530.
* L-Aspartate <=> L-Asparagine. ATP + L-Aspartate + L-Glutamine + H2O <=> AMP + Diphosphate + L-Asparagine + L-Glutamate (R00578, EC 6.3.5.4). Catalysed by asparagine synthase (glutamine-hydrolysing): asnB (DWV08_02500).
* L-Aspartate => N6-(1,2-Dicarboxyethyl)-AMP. GTP + IMP + L-Aspartate <=> GDP + Orthophosphate + N6-(1,2-Dicarboxyethyl)-AMP (R01135, EC 6.3.4.4). Catalysed by adenylosuccinate synthase: DWV08_01720.
* N6-(1,2-Dicarboxyethyl)-AMP => Fumarate. N6-(1,2-Dicarboxyethyl)-AMP <=> Fumarate + AMP (R01083, EC 4.3.2.2). Catalysed by adenylosuccinate lyase: DWV08_10550.
* L-Aspartate => N-Carbamoyl-L-aspartate. Carbamoyl phosphate + L-Aspartate <=> Orthophosphate + N-Carbamoyl-L-aspartate (R01397, EC 2.1.3.2). Catalysed by aspartate carbamoyltransferase catalytic subunit: DWV08_04850.
* L-Aspartate => N-(L-Arginino)succinate. ATP + L-Citrulline + L-Aspartate <=> AMP + Diphosphate + N-(L-Arginino)succinate (R01954, EC 6.3.4.5). Catalysed by argininosuccinate synthase: DWV08_08270.
* N-(L-Arginino)succinate => Fumarate. N-(L-Arginino)succinate <=> Fumarate + L-Arginine (R01086, EC 4.3.2.1). Catalysed by argininosuccinate lyase: argH (DWV08_08265).

Name of this pathway: Alanine, aspartate and glutamate metabolism - Brachybacterium saurashtrense
KEGG pathway bsau00250
Class: Metabolism > Amino acid metabolism
